Polycomb repressive complex - Theileria parva
KEGG pathway tpv03083
Organism: Theileria parva (Eukaryotes > Protists > Alveolates > Apicomplexans)
The steps and any description are KEGG's general ones. This genome's genes are matched to them by orthology.
Class: Genetic Information Processing > Chromosome

Genes
- TP01_0142: hypothetical protein [K10752]
- TP01_0772: chromatin assembly factor 1 subunit [K10752]
- TP04_0829: hypothetical protein [K10695; EC 2.3.2.27]
- TP03_0448: ubiquitin-conjugating enzyme [K06689; EC 2.3.2.23]
- TP03_0225: hypothetical protein [K03094]
- TP03_0494: ubiquitin carboxyl-terminal hydrolase [K11838; EC 3.4.19.12]
- TP02_0584: casein kinase II subunit beta [K03115]
- TP01_0881: casein kinase II beta chain [K03115]
- TP02_0039: histone deacetylase [K06067; EC 3.5.1.98]
